Organism: Rubripirellula reticaptiva. Proteins placed by automatic annotation (unreviewed entries).

Sub-pathway: FMN from riboflavin (ATP route)
Step 1 of 1: riboflavin kinase (EC 2.7.1.26); FAD synthase (EC 2.7.7.2). Genes: ribF (Poly59_02320, A0A5C6F7U0)
  riboflavin + ATP = FMN + ADP + H(+) [RHEA:14357]
  FMN + ATP + H(+) = FAD + diphosphate [RHEA:17237]

Pathway: FMN biosynthesis (cofactor biosynthesis) in Rubripirellula reticaptiva.
